Alpha-ribazole biosynthesis in Brenneria salicis ATCC 15712 = DSM 30166

Class: Nucleoside biosynthesis. Proteins placed by automatic annotation (unreviewed entries).

Sub-pathway: alpha-ribazole from 5,6-dimethylbenzimidazole
Step 1 of 2: nicotinate-nucleotide--dimethylbenzimidazole phosphoribosyltransferase (EC 2.4.2.21). Genes: DES54_1271 (A0A366I396)
  5,6-dimethylbenzimidazole + nicotinate beta-D-ribonucleotide = alpha-ribazole 5'-phosphate + nicotinate + H(+) [RHEA:11196]
